Pathway: Vitamin B6 metabolism - Necator americanus (New World hookworm)
KEGG pathway nai00750
Organism: Necator americanus (New World hookworm) (Eukaryotes > Animals > other Ecdysozoa > Nematodes)
Projected from a reference pathway through KEGG orthologs, so not all of it need apply to this organism.
Class: Metabolism > Metabolism of cofactors and vitamins

[Reactions]
2-Oxo-3-hydroxy-4-phosphobutanoate <=> O-Phospho-4-hydroxy-L-threonine. O-Phospho-4-hydroxy-L-threonine + 2-Oxoglutarate <=> 2-Oxo-3-hydroxy-4-phosphobutanoate + L-Glutamate (R05085, EC 2.6.1.52). Catalysed by phosphoserine aminotransferase: NECAME_01724.
Pyridoxine phosphate => Pyridoxal phosphate. Pyridoxine phosphate + Oxygen <=> Hydrogen peroxide + Pyridoxal phosphate (R00278, EC 1.4.3.5). Catalysed by pyridoxamine 5'-phosphate oxidase: NECAME_15623, NECAME_19460.
Pyridoxal => Pyridoxal phosphate. ATP + Pyridoxal <=> ADP + Pyridoxal phosphate (R00174, EC 2.7.1.35). Catalysed by pyridoxine kinase: NECAME_06832.
Pyridoxine <=> Pyridoxal. Pyridoxine + Oxygen <=> Pyridoxal + Hydrogen peroxide (R01711, EC 1.4.3.5). Catalysed by pyridoxamine 5'-phosphate oxidase: NECAME_15623, NECAME_19460.
Pyridoxine => Pyridoxine phosphate. ATP + Pyridoxine <=> ADP + Pyridoxine phosphate (R01909, EC 2.7.1.35). Catalysed by pyridoxine kinase: NECAME_06832.
Pyridoxamine phosphate => Pyridoxal phosphate. Pyridoxamine phosphate + H2O + Oxygen <=> Pyridoxal phosphate + Ammonia + Hydrogen peroxide (R00277, EC 1.4.3.5). Catalysed by pyridoxamine 5'-phosphate oxidase: NECAME_15623, NECAME_19460.
Pyridoxamine <=> Pyridoxal. Pyridoxamine + H2O + Oxygen <=> Pyridoxal + Ammonia + Hydrogen peroxide (R01710, EC 1.4.3.5). Catalysed by pyridoxamine 5'-phosphate oxidase: NECAME_15623, NECAME_19460.
Pyridoxamine => Pyridoxamine phosphate. ATP + Pyridoxamine <=> ADP + Pyridoxamine phosphate (R02493, EC 2.7.1.35). Catalysed by pyridoxine kinase: NECAME_06832.
